EMBL GEMs Aquimarina amphilecti DSM 25232: Transport
Organism: Aquimarina amphilecti DSM 25232
56 reactions and 26 genes.
The model file names no subsystems; reactions are grouped by the subsystem or pathway that their identifiers have in BiGG, VMH, KEGG or MetaCyc, so a group may be only a fragment of its pathway.

1. 2 Phosphoglycolate transport inout via proton symport (2PGLYCt6)
   H+ [extracellular space] + 2-Phosphoglycolate [extracellular space] ⇌ 2-Phosphoglycolate [cytosol] + H+ [cytosol]

2. L arabinitol transport via passive diffusion (ABTt_1)
   L Arabinitol [extracellular space] ⇌ L Arabinitol [cytosol]

3. Adenosine transport in via proton symport (ADNt2)
   Adenosine [extracellular space] + H+ [extracellular space] → Adenosine [cytosol] + H+ [cytosol]
   Genes: WP_091407759.1

4. Agmatine/putrescine antiporter (periplasm) (AGMPTRCtpp)
   Putrescine [cytosol] + Agmatine [periplasm] ⇌ Agmatine [cytosol] + Putrescine [periplasm]

5. L-arabinose transport via proton symport (ARBt2r)
   L-Arabinose [extracellular space] + H+ [extracellular space] ⇌ L-Arabinose [cytosol] + H+ [cytosol]

6. L aspartate reversible transport via proton symport (ASPt2r)
   L-Aspartate [extracellular space] + H+ [extracellular space] ⇌ L-Aspartate [cytosol] + H+ [cytosol]
   Genes: WP_091404728.1

7. Cobalt (Co+2) transport via diffusion (extracellular to cytoplasm) (COBALTt5)
   Co2+ [cytosol] ⇌ Co2+ [extracellular space]
   Genes: WP_091407520.1

8. Copper export via ATPase (Cut1), EC 3.6.3.4
   ATP [cytosol] + Cu2+ [cytosol] + H2O [cytosol] → ADP [cytosol] + H+ [cytosol] + Phosphate [cytosol] + Cu2+ [extracellular space]
   Genes: WP_091407476.1

9. Cytidine transport in via proton symport (CYTDt2)
   Cytidine [extracellular space] + H+ [extracellular space] → Cytidine [cytosol] + H+ [cytosol]
   Genes: WP_091407759.1

10. Diacetyl transport out via proton antiport (DACTt3)
   H+ [extracellular space] + Diacetyl [cytosol] → H+ [cytosol] + Diacetyl [extracellular space]

11. D-alanine transport via proton symport (DALAt2r)
   D-Alanine [extracellular space] + H+ [extracellular space] ⇌ D-Alanine [cytosol] + H+ [cytosol]
   Genes: WP_091410047.1

12. Dextrin transport in via proton symport (DEXTRINt2)
   H+ [extracellular space] + Dextrin [extracellular space] → H+ [cytosol] + Dextrin [cytosol]

13. D-serine transport via proton symport (DSERt2)
   H+ [extracellular space] + D-Serine [extracellular space] ⇌ H+ [cytosol] + D-Serine [cytosol]
   Genes: WP_091410047.1

14. Iron (II) transport via ABC system (FE2abc)
   ATP [cytosol] + H2O [cytosol] + Fe2+ [extracellular space] → ADP [cytosol] + Fe2+ [cytosol] + H+ [cytosol] + Phosphate [cytosol]
   Genes: WP_091410052.1 or WP_091411868.1

15. Iron  III  dicitrate transport via ABC system (FEDCabc)
   ATP [cytosol] + H2O [cytosol] + 2 Citrate [extracellular space] + Fe3+ [extracellular space] → ADP [cytosol] + 2 Citrate [cytosol] + Fe3+ [cytosol] + H+ [cytosol] + Phosphate [cytosol]
   Genes: WP_091408595.1

16. D galactose transport in via proton symport (GALt2)
   D-Galactose [extracellular space] + H+ [extracellular space] → D-Galactose [cytosol] + H+ [cytosol]
   Genes: WP_091411551.1

17. D-galacturonate transport via proton symport, reversible (GALURt2r)
   D-Galacturonate [extracellular space] + H+ [extracellular space] ⇌ D-Galacturonate [cytosol] + H+ [cytosol]
   Genes: WP_091408910.1

18. D gluconate transport via proton symport (GLCNt2ir)
   H+ [extracellular space] + D Gluconate [extracellular space] → H+ [cytosol] + D Gluconate [cytosol]
   Genes: WP_091404688.1

19. D-gluconate transport via proton symport, reversible (GLCNt2r)
   D-Gluconate [extracellular space] + H+ [extracellular space] ⇌ D-Gluconate [cytosol] + H+ [cytosol]
   Genes: WP_091404688.1

20. D-glucuronate transport via proton symport, reversible (GLCURt2r)
   D-Glucuronate [extracellular space] + H+ [extracellular space] ⇌ D-Glucuronate [cytosol] + H+ [cytosol]
   Genes: WP_091408910.1

21. Glucan transport via ATP transporter (GLUCAN2abc)
   ATP [cytosol] + H2O [cytosol] + Beta-1,3/1,4-glucan (Barley, n=6, Glc beta1->3,4 Glc) [extracellular space] → ADP [cytosol] + H+ [cytosol] + Phosphate [cytosol] + Beta-1,3/1,4-glucan (Barley, n=6, Glc beta1->3,4 Glc) [cytosol]

22. Glucan transport via ATP transporter (GLUCANabc)
   ATP [cytosol] + H2O [cytosol] + Beta-1,3/1,4-glucan (Barley, n=4, Glc beta1->3,4 Glc) [extracellular space] → ADP [cytosol] + H+ [cytosol] + Phosphate [cytosol] + Beta-1,3/1,4-glucan (Barley, n=4, Glc beta1->3,4 Glc) [cytosol]

23. L glutamate transport via proton symport  reversible (GLUt2r)
   L-Glutamate [extracellular space] + H+ [extracellular space] ⇌ L-Glutamate [cytosol] + H+ [cytosol]
   Genes: WP_091404728.1

24. Na+/glutamate symport (GLUt4)
   L-Glutamate [extracellular space] + Sodium [extracellular space] → L-Glutamate [cytosol] + Sodium [cytosol]
   Genes: WP_091404728.1

25. Hexadecanoate transport via proton symport (HDCAt2pp)
   H+ [periplasm] + Hexadecanoate (n-C16:0) [periplasm] → H+ [cytosol] + Hexadecanoate (n-C16:0) [cytosol]
   Genes: WP_091411955.1

26. L isoleucine reversible transport via proton symport (ILEt2r)
   H+ [extracellular space] + L-Isoleucine [extracellular space] ⇌ H+ [cytosol] + L-Isoleucine [cytosol]
   Genes: WP_091406580.1

27. Inositol transport in via proton symport (INSTt2)
   H+ [extracellular space] + Myo-Inositol [extracellular space] ⇌ H+ [cytosol] + Myo-Inositol [cytosol]

28. Potassium transport via uniport (facilitated diffusion) (Kt1)
   Potassium [extracellular space] → Potassium [cytosol]
   Genes: WP_091412176.1

29. Lactose transport via PEP:Pyr PTS (LACpts)
   Phosphoenolpyruvate [cytosol] + Lactose [extracellular space] → Pyruvate [cytosol] + Lactose-6-phosphate [cytosol]

30. L leucine reversible transport via proton symport (LEUt2r)
   H+ [extracellular space] + L-Leucine [extracellular space] ⇌ H+ [cytosol] + L-Leucine [cytosol]
   Genes: WP_091406580.1

31. Laminoribiose transport via ABC-transporter (LMN2abc)
   ATP [cytosol] + H2O [cytosol] + Laminaribiose [extracellular space] → ADP [cytosol] + H+ [cytosol] + Phosphate [cytosol] + Laminaribiose [cytosol]

32. L lysine transport out via proton antiport reversible (LYSt3r)
   L-Lysine [cytosol] + H+ [extracellular space] → H+ [cytosol] + L-Lysine [extracellular space]
   Genes: WP_091409373.1

33. Malate HNa lactate antiporter (MALt10)
   L-Lactate [cytosol] + Sodium [cytosol] + 2 H+ [extracellular space] + L-Malate [extracellular space] → 2 H+ [cytosol] + L-Malate [cytosol] + L-Lactate [extracellular space] + Sodium [extracellular space]
   Genes: WP_091404011.1

34. MALTHPabc
   ATP [cytosol] + H2O [cytosol] + Maltoheptaose [extracellular space] → ADP [cytosol] + H+ [cytosol] + Maltoheptaose [cytosol] + Phosphate [cytosol]

35. Mannotetraose transport via ABC transporter (MANTTRabc)
   ATP [cytosol] + H2O [cytosol] + Mannotetraose [extracellular space] → ADP [cytosol] + H+ [cytosol] + Phosphate [cytosol] + Mannotetraose [cytosol]

36. Magnesium transport in/out via permease (no H+) (MGt5)
   Magnesium [extracellular space] → Magnesium [cytosol]
   Genes: WP_091407520.1 or WP_091411698.1

37. Manganese transport via ABC system (MNabc), EC 3.6.3.35
   ATP [cytosol] + H2O [cytosol] + Mn2+ [extracellular space] → ADP [cytosol] + H+ [cytosol] + Mn2+ [cytosol] + Phosphate [cytosol]
   Genes: WP_091410590.1 and WP_091410592.1 and WP_091410593.1 and WP_091410595.1

38. Manganese transport in via proton symport (MNt2)
   H+ [extracellular space] + Mn2+ [extracellular space] → H+ [cytosol] + Mn2+ [cytosol]
   Genes: WP_091412532.1

39. Ammonia ireversible transport (periplasm) (NH4tpp_1)
   H+ [periplasm] + Ammonium [periplasm] → H+ [cytosol] + Ammonium [cytosol]
   Genes: WP_091409268.1

40. Nickel transport via ABC system (NIabc), EC 3.6.3.24
   ATP [cytosol] + H2O [cytosol] + Nickel [extracellular space] → ADP [cytosol] + H+ [cytosol] + Nickel [cytosol] + Phosphate [cytosol]

41. O-antigen unit (O5) translocase (OAO5t3pp)
   H+ [periplasm] + Undecaprenyl diphosphate galactose-rhamnose-mannose-abequose-acetyl [cytosol] → H+ [cytosol] + Undecaprenyl diphosphate galactose-rhamnose-mannose-abequose-acetyl [periplasm]

42. O-antigen unit (O5) translocase (OAO5t3ex)
   Undecaprenyl diphosphate galactose-rhamnose-mannose-abequose-acetyl [periplasm] → Undecaprenyl diphosphate galactose-rhamnose-mannose-abequose-acetyl [extracellular space]

43. Octadecanoate transport via proton symport (OCDCAt2pp)
   H+ [periplasm] + Octadecanoate (n-C18:0) [periplasm] → H+ [cytosol] + Octadecanoate (n-C18:0) [cytosol]

44. Octadecenoate transport via proton symport (OCDCEAt2pp)
   H+ [periplasm] + Octadecenoate (n-C18:1) [periplasm] → H+ [cytosol] + Octadecenoate (n-C18:1) [cytosol]

45. Raffinose transport in via proton symport (RAFFINt2)
   H+ [extracellular space] + Raffinose [extracellular space] → H+ [cytosol] + Raffinose [cytosol]

46. Nicotinamide riboside transport into periplasm (RNAMtex)
   N Ribosylnicotinamide C11H15N2O5 [extracellular space] → N Ribosylnicotinamide C11H15N2O5 [periplasm]

47. Nicotinamide riboside transport (RNAMtpp)
   N Ribosylnicotinamide C11H15N2O5 [periplasm] → N Ribosylnicotinamide C11H15N2O5 [cytosol]
   Genes: WP_091407005.1

48. Sulfate transport in via proton symport (SO4t2)
   H+ [extracellular space] + Sulfate [extracellular space] → H+ [cytosol] + Sulfate [cytosol]
   Genes: WP_091406067.1 or WP_091411021.1

49. Spermidine transport via ABC system (SPMDabc), EC 3.6.3.31
   ATP [cytosol] + H2O [cytosol] + Spermidine [extracellular space] → ADP [cytosol] + H+ [cytosol] + Phosphate [cytosol] + Spermidine [cytosol]

50. Sulfur diffusion (St)
   Sulfur [extracellular space] ⇌ Sulfur [cytosol]
   Genes: none (spontaneous)

51. Thymidine transport in via proton symport (THMDt2)
   H+ [extracellular space] + Thymidine [extracellular space] → H+ [cytosol] + Thymidine [cytosol]
   Genes: WP_091407759.1

52. Trehalose transport via PEP:Pyr PTS (TREpts), EC 2.7.1.69
   Phosphoenolpyruvate [cytosol] + Trehalose [extracellular space] → Pyruvate [cytosol] + Alpha,alpha'-Trehalose 6-phosphate [cytosol]

53. Urate permease (URATEt_1)
   H+ [extracellular space] + Urate [extracellular space] ⇌ H+ [cytosol] + Urate [cytosol]

54. L valine reversible transport via proton symport (VALt2r)
   H+ [extracellular space] + L-Valine [extracellular space] ⇌ H+ [cytosol] + L-Valine [cytosol]
   Genes: WP_091406580.1

55. Xylotriose ABC transport (XYL3abc)
   ATP [cytosol] + H2O [cytosol] + Xylotriose [extracellular space] → ADP [cytosol] + H+ [cytosol] + Phosphate [cytosol] + Xylotriose [cytosol]

56. Xylobiose ABC transport (XYLBabc)
   ATP [cytosol] + H2O [cytosol] + Xylobiose [extracellular space] → ADP [cytosol] + H+ [cytosol] + Phosphate [cytosol] + Xylobiose [cytosol]